Protein biosynthesis > ribosome biogenesis > rRNA biosynthesis > rRNA processing factor (IRP1)
Calamus simplicifolius, MapMan bin assignment (PLAZA 5.0)

Identifier: 17.1.1.4
Parent bin: Protein biosynthesis > ribosome biogenesis > rRNA biosynthesis

Genes assigned to this bin (6):
CALSI_Maker00001890, CALSI_Maker00004621, CALSI_Maker00012575, CALSI_Maker00013423, CALSI_Maker00022486, CALSI_Maker00035342
